Regulon: AA30G00231 targets
Species: Aethionema arabicum
Database: PlantRegMap
Method: promoter motif matches that lie in conserved elements or pass the FunTFBS conservation filter

Targets with a functional binding site (FunTFBS) (116):
AA32G00603, AA168G00003, AA93G00205, AA15G00195, AA336G00006, AA11G00048, AA21G00553, AA87G00195, AA32G00684, AA12G00169, AA3G00060, AA168G00002, AA31G00534, AA6G00349, AA18G00119, AA19G00053, AA54G00356, AA52G00028, AA30G00336, AA93G00117, AA21G00217, AA26G00461, AA198G00025, AA89G00042, AA37G00192,
AA19G00259, AA123G00132, AA26G00399, AA31G00503, AA39G00215, AA61G00561, AA26G00733, AA21G00313, AA102G00264, AA814G00003, AA40G00505, AA14G00103, AA3G00163, AA26G00430, AA29G00199, AA17G00121, AA31G00449, AA32G00429, AA44G00422, AA24G00031, AA347G00008, AA26G00090, AA32G01150, AA15G00194, AA39G00021,
AA26G00416, AA9G00144, AA44G00202, AA26G00264, AA7G00031, AA31G00712, AA32G00755, AA31G00392, AA32G00756, AA12G00209, AA31G00517, AA347G00001, AA53G00922, AA26G00309, AA221G00010, AA89G00039, AA31G00710, AA10G00146, AA61G00594, AA34G00020, AA37G00191, AA44G00289, AA29G00313, AA19G00313, AA224G00002,
AA8G00092, AA96G00147, AA4G00068, AA53G00905, AA53G00890, AA710G00002, AA29G00070, AA53G00263, AA57G00045, AA87G00082, AA87G00345, AA65G00361, AA211G00003, AA4G00181, AA17G00021, AA31G00175, AA3G00224, AA44G00345, AA30G00257, AA26G00249, AA44G00554, AA30G00358, AA57G00491, AA4G00161, AA8G00067,
AA16G00084, AA40G00130, AA26G00229, AA31G00884, AA60G00211, AA39G00226, AA60G00130, AA31G00131, AA198G00026, AA499G00003, AA4G00177, AA61G00575, AA102G00033, AA26G00734, AA6G00225, AA61G00300

Targets with a motif in a conserved element (532):
AA31G00341, AA53G00272, AA19G00038, AA31G00259, AA55G00047, AA29G00061, AA26G00822, AA19G00273, AA19G00356, AA46G00097, AA18G00186, AA7G00049, AA32G00230, AA14G00037, AA53G01377, AA53G01201, AA93G00126, AA6G00236, AA32G00221, AA93G00193, AA53G01130, AA78G00007, AA4G00116, AA54G00227, AA31G00236,
AA40G00400, AA96G00134, AA102G00123, AA32G00887, AA30G00328, AA31G00406, AA29G00217, AA93G00124, AA366G00002, AA53G00242, AA65G00046, AA4G00115, AA44G00042, AA61G00159, AA19G00051, AA30G00182, AA36G00019, AA29G00268, AA32G00207, AA26G00476, AA44G00137, AA74G00012, AA31G00474, AA12G00050, AA22G00004,
AA8G00340, AA191G00002, AA21G00437, AA44G00277, AA29G00122, AA32G00882, AA53G00317, AA10G00101, AA32G01069, AA53G00896, AA57G00329, AA55G00053, AA60G00072, AA96G00072, AA46G00121, AA39G00195, AA53G01331, AA679G00001, AA61G00089, AA5G00261, AA751G00004, AA38G00010, AA25G00013, AA123G00066, AA102G00109,
AA96G00089, AA63G00044, AA25G00129, AA61G00224, AA31G00473, AA9G00200, AA8G00276, AA54G00339, AA32G00218, AA93G00216, AA29G00302, AA15G00092, AA72G00012, AA123G00054, AA87G00276, AA131G00026, AA32G00419, AA66G00022, AA6G00277, AA731G00001, AA8G00007, AA89G00016, AA39G00382, AA9G00178, AA214G00007,
AA27G00218, AA93G00136, AA102G00084, AA56G00007, AA54G00352, AA11G00137, AA31G00607, AA159G00002, AA63G00046, AA30G00180, AA14G00031, AA15G00140, AA57G00429, AA12G00194, AA31G00328, AA15G00173, AA87G00386, AA12G00065, AA304G00010, AA9G00031, AA32G01163, AA32G00267, AA29G00103, AA39G00384, AA87G00318,
AA64G00022, AA31G00152, AA53G01366, AA87G00074, AA37G00134, AA10G00072, AA32G01100, AA30G00080, AA11G00129, AA53G00602, AA87G00166, AA39G00032, AA37G00125, AA19G00438, AA9G00032, AA10G00316, AA61G00385, AA27G00028, AA40G00516, AA1G00161, AA40G00439, AA53G01154, AA136G00007, AA26G00575, AA4G00282,
AA46G00119, AA54G00385, AA26G00337, AA29G00121, AA1G00066, AA60G00129, AA32G00279, AA31G00563, AA44G00546, AA60G00153, AA246G00009, AA102G00083, AA60G00279, AA27G00024, AA31G00075, AA5G00130, AA39G00704, AA33G00125, AA61G00467, AA60G00222, AA79G00014, AA11G00037, AA26G00820, AA31G00008, AA1006G00001,
AA40G00565, AA21G00255, AA31G00883, AA21G00335, AA39G00488, AA336G00003, AA8G00045, AA31G00385, AA53G00433, AA31G00405, AA61G00358, AA32G00451, AA26G00389, AA8G00066, AA61G00398, AA15G00022, AA26G00502, AA53G00623, AA343G00007, AA18G00144, AA31G00264, AA4G00080, AA31G00228, AA15G00132, AA26G00626,
AA18G00234, AA9G00177, AA18G00081, AA53G00532, AA62G00018, AA40G00195, AA31G00076, AA53G01304, AA26G00514, AA31G00122, AA54G00043, AA26G00757, AA96G00115, AA128G00001, AA21G00100, AA18G00102, AA215G00003, AA24G00036, AA2G00079, AA21G00533, AA6G00235, AA191G00001, AA53G00315, AA17G00101, AA15G00095,
AA17G00091, AA71G00002, AA65G00260, AA3G00138, AA19G00422, AA310G00004, AA32G00524, AA39G00067, AA2G00176, AA883G00001, AA65G00105, AA32G00245, AA61G00105, AA18G00189, AA53G00516, AA4G00214, AA40G00087, AA26G00653, AA32G00193, AA248G00001, AA40G00531, AA1G00037, AA35G00019, AA39G00393, AA119G00020,
AA31G00305, AA11G00128, AA44G00684, AA31G00129, AA32G00682, AA5G00002, AA70G00030, AA31G00606, AA245G00010, AA35G00004, AA40G00360, AA36G00053, AA157G00002, AA44G00187, AA3165G00003, AA18G00145, AA6G00090, AA32G00740, AA21G00532, AA39G00550, AA65G00153, AA32G00126, AA15G00023, AA1G00068, AA61G00669,
AA32G00835, AA65G00192, AA26G00310, AA26G00074, AA8G00231, AA21G00326, AA8G00141, AA65G00242, AA31G00411, AA324G00004, AA19G00357, AA53G01328, AA140G00015, AA61G00334, AA60G00099, AA40G00447, AA18G00014, AA102G00235, AA31G00128, AA4G00331, AA32G00246, AA7G00058, AA3G00065, AA8G00017, AA15G00141,
AA29G00038, AA41G00039, AA11G00130, AA11G00015, AA15G00074, AA11G00131, AA61G00081, AA62G00015, AA29G00143, AA7G00052, AA26G00390, AA19G00180, AA10G00247, AA94G00013, AA53G00937, AA29G00197, AA231G00013, AA9G00051, AA26G00288, AA93G00215, AA19G00124, AA53G01093, AA4G00261, AA97G00034, AA262G00003,
AA61G00670, AA711G00001, AA18G00217, AA14G00008, AA65G00186, AA13G00024, AA8G00237, AA65G00089, AA81G00005, AA8G00230, AA39G00204, AA31G00729, AA29G00221, AA15G00157, AA39G00713, AA53G01373, AA32G01052, AA26G00581, AA53G00254, AA26G00115, AA30G00107, AA72G00028, AA87G00100, AA25G00142, AA26G00199,
AA31G00754, AA15G00154, AA8G00063, AA65G00277, AA35G00009, AA26G00384, AA77G00031, AA20G00046, AA124G00013, AA8G00292, AA44G00517, AA31G00307, AA44G00232, AA29G00265, AA20G00036, AA93G00250, AA61G00489, AA11G00017, AA2G00004, AA31G00183, AA61G00160, AA139G00004, AA1538G00001, AA65G00251, AA33G00271,
AA28G00002, AA40G00141, AA123G00129, AA115G00003, AA19G00167, AA26G00408, AA53G00434, AA53G00747, AA18G00202, AA4G00212, AA18G00116, AA32G00534, AA60G00088, AA102G00228, AA32G00217, AA15G00027, AA53G00316, AA26G00068, AA39G00599, AA31G00364, AA32G00741, AA30G00187, AA39G00217, AA54G00174, AA31G00408,
AA30G00276, AA38G00112, AA134G00044, AA53G01094, AA31G00885, AA8G00065, AA44G00610, AA39G00480, AA21G00053, AA26G00758, AA39G00385, AA398G00002, AA18G00188, AA108G00004, AA26G00165, AA40G00656, AA21G00461, AA61G00062, AA10G00370, AA10G00237, AA32G00401, AA29G00336, AA10G00358, AA40G00146, AA19G00256,
AA40G00107, AA46G00030, AA11G00135, AA44G00008, AA15G00209, AA11G00134, AA30G00191, AA29G00261, AA10G00084, AA44G00334, AA9G00081, AA5G00270, AA39G00012, AA53G00863, AA33G00104, AA61G00173, AA45G00012, AA32G01215, AA87G00391, AA47G00021, AA2G00084, AA31G00639, AA53G01131, AA39G00733, AA40G00150,
AA8G00192, AA93G00104, AA54G00418, AA32G01068, AA4G00224, AA39G00188, AA31G00770, AA31G00753, AA44G00015, AA31G00435, AA53G01387, AA20G00032, AA14G00071, AA131G00005, AA61G00610, AA19G00162, AA164G00006, AA636G00001, AA118G00066, AA3G00285, AA61G00503, AA53G01113, AA55G00063, AA93G00192, AA102G00263,
AA96G00164, AA61G00634, AA208G00004, AA61G00225, AA19G00052, AA464G00002, AA3G00284, AA31G00407, AA38G00047, AA102G00261, AA26G00387, AA19G00295, AA37G00143, AA32G00247, AA47G00038, AA32G00414, AA32G00084, AA894G00001, AA96G00071, AA92G00003, AA46G00021, AA8G00293, AA32G00417, AA39G00078, AA61G00645,
AA53G01107, AA18G00101, AA93G00123, AA17G00044, AA62G00081, AA57G00165, AA215G00005, AA87G00118, AA53G01054, AA65G00262, AA30G00168, AA26G00286, AA15G00075, AA32G01053, AA39G00165, AA1G00095, AA31G00356, AA5G00066, AA57G00228, AA33G00255, AA19G00077, AA30G00020, AA57G00196, AA21G00129, AA26G00388,
AA108G00010, AA32G00119, AA11G00136, AA49G00048, AA44G00565, AA23G00063, AA32G00637
